# Candidatus Methylopumilus universalis MMS-RIV-48

Carbohydrate-active enzymes of this genome, by CAZy family (locus or protein name [GenBank protein]).
Taxonomy ID: 2588536
Lineage: cellular organisms; Bacteria; Pseudomonadati; Pseudomonadota; Betaproteobacteria; Nitrosomonadales; Methylophilaceae; Candidatus Methylopumilus
Glycoside Hydrolases (GH) in 4 proteins; GlycosylTransferases (GT) in 25 proteins; Polysaccharide Lyases (PL) in 1 proteins; Carbohydrate Esterases (CE) in 1 proteins; Carbohydrate-Binding Modules (CBM) in 1 proteins

GH3
  FIT95_02130 (NagZ) [QDC42176.1]
GH102
  FIT95_06230 [QDC42919.1]
GHnc
  FIT95_03530 (MltG) [QDC42433.1]
  FIT95_06105 [QDC42895.1]
GT2
  FIT95_04105 [QDC42533.1]
  FIT95_06545 [QDC42980.1]
  FIT95_03290 [QDC42388.1]
GT4
  FIT95_04085 [QDC42529.1]
  FIT95_04045 [QDC42521.1]
  FIT95_04115 [QDC42535.1]
  FIT95_04575 [QDC42617.1]
  FIT95_04605 [QDC42623.1]
  FIT95_04100 [QDC42532.1]
GT4+GT4
  FIT95_03375 [QDC42403.1]
GT9
  FIT95_04760 (WaaF) [QDC42650.1]
  FIT95_04230 [QDC42557.1]
  FIT95_04340 [QDC42577.1]
  FIT95_04780 (WaaC) [QDC42654.1]
GT19
  FIT95_03455 (LpxB) [QDC42418.1]
GT28
  FIT95_05420 (MurG) [QDC42771.1]
GT30
  FIT95_06280 [QDC42929.1]
GT41
  FIT95_03630 [QDC42450.1]
GT51
  FIT95_05915 (MtgA) [QDC42858.1]
  FIT95_05985 [QDC42871.1]
GT75
  FIT95_04130 [QDC42538.1]
GT104
  FIT95_02985 [QDC42331.1]
GT119
  FIT95_06100 (RodA) [QDC42894.1]
  FIT95_05425 (FtsW) [QDC42772.1]
GT121
  FIT95_04020 [QDC42516.1]
PL12
  FIT95_04050 [QDC42522.1]
CE11
  FIT95_05385 [QDC42764.1]
CBM50
  FIT95_02160 [QDC42180.1]